L-lysine degradation via saccharopine pathway in Aspergillus pseudotamarii

Class: Amino-acid degradation. Proteins placed by automatic annotation (unreviewed entries).

Other members. Genes: BDV38DRAFT_31714 (A0A5N6S919), BDV38DRAFT_235384 (A0A5N6T8M4)
